MapMan bin: Lipid metabolism > glycerolipid biosynthesis > phosphatidylethanolamine > extramitochondrial phosphatidylserine decarboxylation pathway
Species: Allium sativum
Database: MapMan bin assignment (PLAZA 5.0)
Identifier: 5.2.4.2
Parent bin: Lipid metabolism > glycerolipid biosynthesis > phosphatidylethanolamine
Child terms with annotated genes: Lipid metabolism > glycerolipid biosynthesis > phosphatidylethanolamine > extramitochondrial phosphatidylserine decarboxylation pathway > phosphatidylserine decarboxylase (1)

Lipid metabolism > glycerolipid biosynthesis > phosphatidylethanolamine > extramitochondrial phosphatidylserine decarboxylation pathway > phosphatidylserine decarboxylase (1):
- Asa5G03314
